# Glutathione metabolism - Prunus dulcis (almond)
KEGG pathway pdul00480
Organism: Prunus dulcis (almond) (Eukaryotes > Plants > Eudicots > Rose family)
The steps and any description are KEGG's general ones. This genome's genes are matched to them by orthology.
Class: Metabolism > Metabolism of other amino acids

Glutathione biosynthesis, glutamate => glutathione (module M00118, complete in this genome):
1) L-Glutamate => gamma-L-Glutamyl-L-cysteine. ATP + L-Glutamate + L-Cysteine <=> ADP + Orthophosphate + gamma-L-Glutamyl-L-cysteine (R00894, EC 6.3.2.2). Catalysed by glutamate---cysteine ligase: 117628997, 117627551.
2) gamma-L-Glutamyl-L-cysteine => Glutathione. ATP + gamma-L-Glutamyl-L-cysteine + Glycine <=> ADP + Orthophosphate + Glutathione (R00497, EC 6.3.2.3). Catalysed by glutathione synthase: 117631066.

Further reactions:
gamma-L-Glutamyl-L-cysteine => L-Cysteine + 5-Oxoproline. gamma-L-Glutamyl-L-cysteine <=> 5-Oxoproline + L-Cysteine (R02743, EC 4.3.2.9). Catalysed by gamma-glutamylcyclotransferase, plant: 117621777, 117638595.
5-Oxoproline => L-Glutamate. ATP + 5-Oxoproline + 2 H2O <=> ADP + Orthophosphate + L-Glutamate (R00251, EC 3.5.2.9). Catalysed by 5-oxoprolinase (ATP-hydrolysing): 117618716.
NADPH + Glutathione disulfide => NADP+ + Glutathione. 2 Glutathione + NADP+ <=> Glutathione disulfide + NADPH + H+ (R00115, EC 1.8.1.7). Catalysed by glutathione reductase (NADPH): 117616721, 117637495.
Glutathione => Glutathione disulfide. Hydrogen peroxide + 2 Glutathione <=> Glutathione disulfide + 2 H2O (R00274, EC 1.11.1.9). Catalysed by glutathione peroxidase: 117628171, 117628547, 117629406, 117630315, 117615288, 117627149.
Glutathione => Cys-Gly + L-Glutamate. Glutathione + H2O <=> Cys-Gly + L-Glutamate (R00494, EC 3.4.19.13). Catalysed by gamma-glutamyltranspeptidase / glutathione hydrolase / leukotriene-C4 hydrolase: 117631316, 117633864.
Cys-Gly => Glycine + L-Cysteine. Cys-Gly + H2O <=> L-Cysteine + Glycine (R00899, EC 3.4.11.1, 3.4.11.2). Catalysed by leucyl aminopeptidase: 117633457; aminopeptidase N: 117627233.
Glutathione <=> Glutathione disulfide. Dehydroascorbate + 2 Glutathione <=> Glutathione disulfide + Ascorbate (R01108, EC 1.8.5.1). Catalysed by glutathione dehydrogenase/transferase: 117619943, 117622957.
Glutathione + L-Amino acid => (5-L-Glutamyl)-L-amino acid + Cys-Gly. Glutathione + L-Amino acid <=> Cys-Gly + (5-L-Glutamyl)-L-amino acid (R01262, EC 2.3.2.2). Catalysed by gamma-glutamyltranspeptidase / glutathione hydrolase / leukotriene-C4 hydrolase: 117631316, 117633864.
(5-L-Glutamyl)-L-amino acid <=> 5-Oxoproline + L-Amino acid (R03749, EC 4.3.2.9). Catalysed by gamma-glutamylcyclotransferase, plant: 117621777, 117638595.
RX + Glutathione => R-S-Glutathione. RX + Glutathione <=> Halide + R-S-Glutathione (R03522, EC 2.5.1.18). Catalysed by glutathione S-transferase: 117616185, 117628281, 117628298, 117617041, 117617104, 117628633, 117628652, 117628717, 117618591, 117618601, 117618610, 117618617, 117618625, 117618719, 117618851, 117630521, 117620331, 117620579, 117620651, 117631416, 117631460, 117632714, 117622133, 117622403, 117622721, 117622722, 117622967, 117623903, 117612137, 117612260, 117612261, 117612262, 117612263, 117612266, 117612267, 117612268, 117612603, 117613854, 117624816, 117624919, 117625272, 117614587, 117626284, 117626285, 117626288, 117626289, 117626290, 117626291, 117626292, 117626294, 117636911, 117615221, 117627026, 117627027, 117627156, 117615938, 117627195, 117638689; glutathione dehydrogenase/transferase: 117619943, 117622957.
R-S-Glutathione => R-S-Cysteinylglycine + L-Glutamate. R-S-Glutathione + H2O <=> R-S-Cysteinylglycine + L-Glutamate (R03916, EC 2.3.2.2). Catalysed by gamma-glutamyltranspeptidase / glutathione hydrolase / leukotriene-C4 hydrolase: 117631316, 117633864.
R-S-Cysteinylglycine => S-Substituted L-cysteine + Glycine. R-S-Cysteinylglycine + H2O <=> S-Substituted L-cysteine + Glycine (R04951, EC 3.4.11.1, 3.4.11.2). Catalysed by leucyl aminopeptidase: 117633457; aminopeptidase N: 117627233.
Glutathione => Glutathione disulfide. 2 Glutathione + ROOH <=> Glutathione disulfide + H2O + ROH (R12578, EC 1.11.1.27). Catalysed by peroxiredoxin 6: 117614981, 117627585.
Tryparedoxin => Tryparedoxin disulfide. 2'-Deoxyribonucleoside diphosphate + Tryparedoxin disulfide + H2O <=> Ribonucleoside diphosphate + Tryparedoxin (R08363, EC 1.17.4.1). Catalysed by ribonucleoside-diphosphate reductase subunit M1: 117631781; ribonucleoside-diphosphate reductase subunit M2: 117622736, 117638346.
Trypanothione => Trypanothione disulfide. 2'-Deoxyribonucleoside diphosphate + Trypanothione disulfide + H2O <=> Ribonucleoside diphosphate + Trypanothione (R08364, EC 1.17.4.1). Catalysed by ribonucleoside-diphosphate reductase subunit M1: 117631781; ribonucleoside-diphosphate reductase subunit M2: 117622736, 117638346.
NADP+ => NADPH. Isocitrate + NADP+ <=> 2-Oxoglutarate + CO2 + NADPH + H+ (R00267, EC 1.1.1.42). Catalysed by isocitrate dehydrogenase: 117621366, 117622886, 117626571.
NADP+ => NADPH. 6-Phospho-D-gluconate + NADP+ <=> D-Ribulose 5-phosphate + CO2 + NADPH + H+ (R01528, EC 1.1.1.44). Catalysed by 6-phosphogluconate dehydrogenase: 117627922, 117620896.
NADP+ => NADPH. beta-D-Glucose 6-phosphate + NADP+ <=> D-Glucono-1,5-lactone 6-phosphate + NADPH + H+ (R02736, EC 1.1.1.363, 1.1.1.49). Catalysed by glucose-6-phosphate 1-dehydrogenase: 117631556, 117621317, 117622286, 117614745.
Ascorbate => Dehydroascorbate. Ascorbate + Hydrogen peroxide <=> Dehydroascorbate + 2 H2O (R00644, EC 1.11.1.11). Catalysed by L-ascorbate peroxidase: 117629757, 117630724, 117636035, 117636036, 117613978, 117614320, 117637594.
L-Ornithine => Putrescine. L-Ornithine <=> Putrescine + CO2 (R00670, EC 4.1.1.17). Catalysed by ornithine decarboxylase: 117638855.
Putrescine => Spermidine. S-Adenosylmethioninamine + Putrescine <=> 5'-Methylthioadenosine + Spermidine (R01920, EC 2.5.1.16). Catalysed by spermidine synthase: 117629102, 117629912, 117618615.
Cadaverine => Aminopropylcadaverine. S-Adenosylmethioninamine + Cadaverine <=> 5'-Methylthioadenosine + Aminopropylcadaverine (R08359, EC 2.5.1.16). Catalysed by spermidine synthase: 117629102, 117629912, 117618615.

Compounds on the reference map, across all species:
NADPH; NADP+; Acetyl-CoA; L-Glutamate; Glycine; Glutathione; Ascorbate; L-Ornithine; L-Cysteine; Glutathione disulfide; Putrescine; L-Amino acid; Spermidine; gamma-L-Glutamyl-L-cysteine; Spermine; RX; Cys-Gly; Cadaverine; 5-Oxoproline; Trypanothione; R-S-Glutathione; Trypanothione disulfide; Bis-gamma-glutamylcystine; (5-L-Glutamyl)-L-amino acid; Dehydroascorbate; S-Substituted L-cysteine; S-Substituted N-acetyl-L-cysteine; R-S-Cysteinylglycine; Glutathionylspermidine; Glutathionylspermine; Bis(glutathionyl)spermine; Bis(glutathionyl)spermine disulfide; Aminopropylcadaverine; Glutathionylaminopropylcadaverine; Homotrypanothione; Homotrypanothione disulfide; Tryparedoxin; Tryparedoxin disulfide

Modules complete in this genome:
Glutathione biosynthesis, glutamate => glutathione (M00118)

Related pathways:
Arginine biosynthesis; Alanine, aspartate and glutamate metabolism; Cysteine and methionine metabolism; Taurine and hypotaurine metabolism; Cyanoamino acid metabolism
